Coenzyme A biosynthesis in Tepidimonas alkaliphilus

Class: Cofactor biosynthesis. Proteins placed by automatic annotation (unreviewed entries).

Sub-pathway: CoA from (R)-pantothenate
Step 1 of 5: pantothenate kinase (EC 2.7.1.33). Genes: coaX (Talka_01069, A0A554W9C7)
  (R)-pantothenate + ATP = (R)-4'-phosphopantothenate + ADP + H(+) [RHEA:16373]
Step 3 of 5: phosphopantothenoylcysteine decarboxylase (EC 4.1.1.36); phosphopantothenate--cysteine ligase (CTP) (EC 6.3.2.5). Genes: coaBC (Talka_00093, A0A554WCY5)
  N-[(R)-4-phosphopantothenoyl]-L-cysteine + H(+) = (R)-4'-phosphopantetheine + CO2 [RHEA:16793]
  (R)-4'-phosphopantothenate + L-cysteine + CTP = N-[(R)-4-phosphopantothenoyl]-L-cysteine + CMP + diphosphate + H(+) [RHEA:19397]
Step 4 of 5: pantetheine-phosphate adenylyltransferase (EC 2.7.7.3). Genes: coaD (Talka_01729, A0A554W5V4)
  (R)-4'-phosphopantetheine + ATP + H(+) = 3'-dephospho-CoA + diphosphate [RHEA:19801]
Step 5 of 5: dephospho-CoA kinase (EC 2.7.1.24). Genes: coaE (Talka_00031, A0A554WCT3)
  3'-dephospho-CoA + ATP = ADP + CoA + H(+) [RHEA:18245]
